Homologous recombination - Xanthomonas hydrangeae
KEGG pathway xhd03440
Organism: Xanthomonas hydrangeae (Prokaryotes > Bacteria > other Gammaproteobacteria > Xanthomonas)
The steps and any description are KEGG's general ones. This genome's genes are matched to them by orthology.
Class: Genetic Information Processing > Replication and repair

[Genes]
* recJ (LMG31886_24400): Single-stranded-DNA-specific exonuclease RecJ [K07462; EC 3.1.-.-]
* LMG31886_14470: Single-stranded DNA-binding protein [K03111]
* LMG31886_21250: Single-stranded DNA-binding protein [K03111]
* LMG31886_45440: single-stranded DNA-binding protein [K03111]
* recF (LMG31886_00030): DNA replication and repair protein RecF [K03629]
* recO (LMG31886_29990): DNA repair protein RecO [K03584]
* recR (LMG31886_32380): Recombination protein RecR [K06187]
* recA (LMG31886_25680): Protein RecA [K03553]
* polA_2 (LMG31886_42310): DNA polymerase I [K02335; EC 2.7.7.7]
* ruvA (LMG31886_11990): Holliday junction ATP-dependent DNA helicase RuvA [K03550]
* ruvB_1 (LMG31886_12010): Holliday junction ATP-dependent DNA helicase RuvB [K03551; EC 5.6.2.4]
* ruvC (LMG31886_11980): Crossover junction endodeoxyribonuclease RuvC [K01159; EC 3.1.21.10]
* recG (LMG31886_09890): ATP-dependent DNA helicase RecG [K03655; EC 5.6.2.4]
* recB (LMG31886_44350): RecBCD enzyme subunit RecB [K03582; EC 3.1.11.5]
* recC (LMG31886_44360): RecBCD enzyme subunit RecC [K03583; EC 3.1.11.5]
* recD (LMG31886_44340): RecBCD enzyme subunit RecD [K03581; EC 3.1.11.5]
* dnaE (LMG31886_29060): DNA polymerase III subunit alpha [K02337; EC 2.7.7.7]
* dnaN (LMG31886_00020): Beta sliding clamp [K02338; EC 2.7.7.7]
* ruvB_2 (LMG31886_32400): Holliday junction ATP-dependent DNA helicase RuvB [K02343; EC 2.7.7.7]
* holA (LMG31886_15570): DNA polymerase III subunit delta [K02340; EC 2.7.7.7]
* holB (LMG31886_32180): DNA polymerase III subunit delta' [K02341; EC 2.7.7.7]
* dnaQ (LMG31886_32780): DNA polymerase III subunit epsilon [K02342; EC 2.7.7.7]
* holC (LMG31886_36440): DNA polymerase III subunit chi [K02339; EC 2.7.7.7]
* priA (LMG31886_39560): Primosomal protein N' [K04066; EC 5.6.2.4]
